Organism: Flavobacterium swingsii. Proteins placed by automatic annotation (unreviewed entries).

Sub-pathway: AMP from IMP
Step 1 of 2: adenylosuccinate synthase (EC 6.3.4.4). Genes: purA (SAMN05660845_0800, A0A1I0WI47)
  IMP + L-aspartate + GTP = N(6)-(1,2-dicarboxyethyl)-AMP + GDP + phosphate + 2 H(+) [RHEA:15753]
Step 2 of 2: adenylosuccinate lyase (EC 4.3.2.2). Genes: SAMN05660845_0863 (A0A1I0WP87)
  (2S)-2-[5-amino-1-(5-phospho-beta-D-ribosyl)imidazole-4-carboxamido]succinate = 5-amino-1-(5-phospho-beta-D-ribosyl)imidazole-4-carboxamide + fumarate [RHEA:23920]
  N(6)-(1,2-dicarboxyethyl)-AMP = fumarate + AMP [RHEA:16853]

Pathway: AMP biosynthesis via de novo pathway (purine metabolism) in Flavobacterium swingsii.
